Organism: Secale cereale
Source: MapMan bin assignment (PLAZA 5.0)

Catalytic component DPMS1 (3):
GWHGASIY027423, GWHGASIY043373, GWHGASIY041221

Membrane-anchor component DPMS2 (1):
GWHGASIY018692

Membrane-anchor component DPMS3 (2):
GWHGASIY027180, GWHGASIY027174

MapMan bin: Protein modification > glycosylation > N-linked glycosylation > DPMS dolichol-phosphate-mannose synthase complex
Identifier: 18.1.1.2
Parent bin: Protein modification > glycosylation > N-linked glycosylation
Child terms with annotated genes: Protein modification > glycosylation > N-linked glycosylation > DPMS dolichol-phosphate-mannose synthase complex > catalytic component DPMS1 (3); Protein modification > glycosylation > N-linked glycosylation > DPMS dolichol-phosphate-mannose synthase complex > membrane-anchor component DPMS2 (1); Protein modification > glycosylation > N-linked glycosylation > DPMS dolichol-phosphate-mannose synthase complex > membrane-anchor component DPMS3 (2)
